Riboflavin/FAD biosynthesis in Aquisediminimonas profunda DS48-3

Genome GCF_019443285.1 (Alphaproteobacteria); 7 of 12 orthologous groups present.

- ribA, GTP cyclohydrolase II (COG0807; EC 3.5.4.25): K0O24_RS01040 (WP_246611081.1, 351 aa), K0O24_RS06080 (WP_219894984.1, 373 aa), K0O24_RS06815 (WP_219895107.1, 424 aa), K0O24_RS14860 (WP_219893477.1, 369 aa)
  GTP + 4 H2O = 2,5-diamino-6-hydroxy-4-(5-phosphoribosylamino)-pyrimidine + formate + 2 phosphate + 3 H(+)
- RibD1, Diaminohydroxyphosphoribosylaminopyrimidine deaminase (COG0117; EC 3.5.4.26): K0O24_RS04865 (WP_219894702.1, 318 aa)
  2,5-diamino-6-hydroxy-4-(5-phosphoribosylamino)-pyrimidine + H2O + H(+) = 5-amino-6-(5-phospho-D-ribosylamino)uracil + NH4(+)
- RibD2, 5-amino-6-(5-phosphoribosylamino)uracil reductase (COG1985; EC 1.1.1.193): K0O24_RS04865 (WP_219894702.1, 318 aa)
  5-amino-6-(5-phospho-D-ribitylamino)uracil + NADP(+) = 5-amino-6-(5-phospho-D-ribosylamino)uracil + NADPH + H(+)
- RibB, 3,4-dihydroxy-2-butanone 4-phosphate synthase (COG0108; EC 4.1.99.12): K0O24_RS06080 (WP_219894984.1, 373 aa), K0O24_RS06815 (WP_219895107.1, 424 aa), K0O24_RS14675 (WP_219893440.1, 221 aa), K0O24_RS14860 (WP_219893477.1, 369 aa)
  D-ribulose 5-phosphate = (2S)-2-hydroxy-3-oxobutyl phosphate + formate + H(+)
- RibE, 6,7-dimethyl-8-ribityllumazine synthase (COG0054; EC 2.5.1.78): K0O24_RS04855 (WP_219894700.1, 140 aa)
  (2S)-2-hydroxy-3-oxobutyl phosphate + 5-amino-6-(D-ribitylamino)uracil = 6,7-dimethyl-8-(1-D-ribityl)lumazine + phosphate + 2 H2O + H(+)
- RibC, Riboflavin synthase (COG0307; EC 2.5.1.9): K0O24_RS04860 (WP_219894701.1, 202 aa)
  2 6,7-dimethyl-8-(1-D-ribityl)lumazine + H(+) = 5-amino-6-(D-ribitylamino)uracil + riboflavin
- RibF1, FAD synthase (COG0196; EC 2.7.7.2): K0O24_RS01780 (WP_219894126.1, 306 aa)
  FMN + ATP + H(+) = FAD + diphosphate
Not found in this genome: gch3 (COG2429), ArfB (COG1402), RibCA (COG1731), RifK (COG1339), RibL (COG0615)
